Fructose and mannose metabolism in unclassified Ruminococcaceae (metagenomic species pangenome msp_0571)
Subsystem of Gut microbiome atlas model msp_0571, a genome-scale metabolic model of unclassified Ruminococcaceae (metagenomic species pangenome msp_0571). It holds 11 reactions.
The model file names no subsystems; reactions are grouped by the subsystem or pathway that their identifiers have in BiGG, VMH, KEGG or MetaCyc, so a group may be only a fragment of its pathway.

- NAD + Sorbitol ⇌ NADH + H+ + D-Fructose in the cytosol. D-Glucitol:NAD+ 2-oxidoreductase (EC 1.1.1.14, 1.1.1.15), no gene assigned.
- H+ + D-Fructose + Protein N-pros-phosphohistidine → D-fructose-1-phosphate + Protein histidine in the cytosol. Protein-N(pai)-phosphohistidine:sugar N(pai)-phosphotransferase (EC 2.7.1.69), no gene assigned.
- ATP + D-fructose-1-phosphate → ADP + D-fructose-1,6-bisphosphate in the cytosol. ATP:D-fructose-1-phosphate 6-phosphotransferase (EC 2.7.1.56), no gene assigned.
- D-fructose-1-phosphate → Glycerone-phosphate + D-Glyceraldehyde in the cytosol. D-Fructose 1-phosphate D-glyceraldehyde-3-phosphate-lyase (EC 4.1.2.13), no gene assigned.
- L-Fuculose1-phosphate ⇌ Glycerone-phosphate + L-Lactaldehyde in the cytosol. L-Fuculose-1-phosphate lactaldehyde-lyase (EC 4.1.2.17), no gene assigned.
- L-Rhamnulose 1-phosphate ⇌ Glycerone-phosphate + L-Lactaldehyde in the cytosol. L-Rhamnulose-1-phosphate lactaldehyde-lyase (EC 4.1.2.19), no gene assigned.
- ATP + D-Glyceraldehyde → ADP + Glyceraldehyde3-phosphate in the cytosol. ATP:D-glyceraldehyde 3-phosphotransferase (EC 2.7.1.28), no gene assigned.
- ATP + L-Rhamnulose ⇌ ADP + L-Rhamnulose 1-phosphate in the cytosol. ATP:L-rhamnulose 1-phosphotransferase (EC 2.7.1.5), no gene assigned.
- ATP + L-Fuculose → ADP + L-Fuculose1-phosphate in the cytosol. ATP:L-fuculose 1-phosphotransferase (EC 2.7.1.51), no gene assigned.
- H+ + D-Mannitol + Protein N-pros-phosphohistidine → D-mannitol-1-phosphate + Protein histidine in the cytosol. Protein-N(pai)-phosphohistidine:sugar N(pai)-phosphotransferase (EC 2.7.1.69), no gene assigned.
- H+ + Sorbitol + Protein N-pros-phosphohistidine → Sorbitol 6-phosphate + Protein histidine in the cytosol. Protein-N(pai)-phosphohistidine:sugar N(pai)-phosphotransferase (EC 2.7.1.69), no gene assigned.